Ubiquinone biosynthesis in Halobiforma lacisalsi AJ5

Genome GCF_000226975.2 (Euryarchaeota); 3 of 9 orthologous groups present.

- UbiA, 4-hydroxybenzoate polyprenyltransferase (COG0382; EC 2.5.1.39): CHINAEXTREME_RS08685 (WP_007143145.1, 308 aa), CHINAEXTREME_RS10635 (WP_007143528.1, 290 aa), CHINAEXTREME_RS17420 (WP_076738764.1, 283 aa)
- AarF, Probable protein kinase of UbiI (COG0661): CHINAEXTREME_RS08240 (WP_007140025.1, 538 aa), CHINAEXTREME_RS12075 (WP_007141595.1, 530 aa)
- UbiG, 2-polyprenyl-6-hydroxyphenol methylase (COG2227; EC 2.1.1.222): CHINAEXTREME_RS09300 (WP_007143263.1, 246 aa), CHINAEXTREME_RS11900 (WP_007142756.1, 277 aa)
Not found in this genome: UbiC (COG3161), UbiD (COG0043), UbiX (COG0163), UbiH (COG0654), COQ7 (COG2941), COQ4 (COG5031)
